Clusters of the STRING functional association network
Organism: Prunus persica
Each line gives the genes, then the name.

PRUPE_7G249700, PRUPE_3G011000, PRUPE_6G335200, PRUPE_6G246500, PRUPE_4G185600 -> Mixed, incl. Rhodopsin-like GPCR transmembrane domain, and LanC-like protein, eukaryotic
PRUPE_7G023700, PRUPE_5G076500, PRUPE_4G140300, PRUPE_4G091100, PRUPE_5G232300 -> YchF, N-terminal, and Regulation of nitric oxide metabolic process
PRUPE_5G069100, PRUPE_5G133300, PRUPE_2G318500, PRUPE_8G103400, PRUPE_6G010200, PRUPE_1G030900 -> START domain, and Chaperone protein DnaJ 13
PRUPE_5G026600, PRUPE_5G153900, PRUPE_3G207000, PRUPE_3G207800, PRUPE_2G184000, PRUPE_1G175300, PRUPE_1G527700, PRUPE_8G063200, PRUPE_6G219000, PRUPE_5G115400, PRUPE_4G012300, PRUPE_3G207600, PRUPE_4G050500, PRUPE_4G223400, PRUPE_1G393800, PRUPE_1G518400, PRUPE_1G584200 -> Mixed, incl. Pyruvate transport, and Mitochondrial L-ornithine transmembrane transport
PRUPE_5G153900, PRUPE_3G207000, PRUPE_3G207800, PRUPE_8G063200, PRUPE_6G219000, PRUPE_4G012300, PRUPE_3G207600, PRUPE_4G050500, PRUPE_4G223400, PRUPE_1G393800, PRUPE_1G518400, PRUPE_1G584200 -> Pyruvate transport, and Mitochondrial L-ornithine transmembrane transport
PRUPE_5G153900, PRUPE_3G207000, PRUPE_3G207800, PRUPE_4G223400, PRUPE_1G584200 -> Pyruvate transport
PRUPE_8G063200, PRUPE_6G219000, PRUPE_4G050500, PRUPE_1G393800, PRUPE_1G518400 -> Mitochondrial L-ornithine transmembrane transport, and Cilium assembly
PRUPE_5G026600, PRUPE_2G184000, PRUPE_1G175300, PRUPE_1G527700, PRUPE_5G115400 -> Heme transport, and Mitochondrial carrier protein
PRUPE_7G109600, PRUPE_6G124100, PRUPE_2G168500, PRUPE_2G175600, PRUPE_1G133100, PRUPE_1G248800, PRUPE_7G236600, PRUPE_6G268400, PRUPE_8G134700, PRUPE_4G150500, PRUPE_1G549700 -> SOUL haem-binding protein, and GTPase GIMA/IAN/Toc
PRUPE_7G109600, PRUPE_6G124100, PRUPE_2G175600, PRUPE_1G248800, PRUPE_7G236600 -> SOUL haem-binding protein
PRUPE_2G168500, PRUPE_1G133100, PRUPE_8G134700, PRUPE_4G150500, PRUPE_1G549700 -> SOUL haem-binding protein, and GTPase GIMA/IAN/Toc
PRUPE_8G104400, PRUPE_6G200700, PRUPE_1G059900, PRUPE_1G205300, PRUPE_1G578200, PRUPE_6G309300, PRUPE_5G239200, PRUPE_5G131400, PRUPE_6G309200, PRUPE_1G118800, PRUPE_8G034100 -> Mixed, incl. Pectinesterase inhibitor, plant, and Anther wall tapetum development
PRUPE_6G309300, PRUPE_5G239200, PRUPE_6G309200, PRUPE_1G118800, PRUPE_8G034100 -> Pectinesterase inhibitor, plant, and ABA/WDS induced protein
PRUPE_8G104400, PRUPE_6G200700, PRUPE_1G059900, PRUPE_1G578200, PRUPE_5G131400 -> Anther wall tapetum development, and Rhodopsin-like GPCR transmembrane domain
PRUPE_8G112000, PRUPE_8G147400, PRUPE_8G111400, PRUPE_6G197100, PRUPE_6G232700, PRUPE_5G028700, PRUPE_5G101300, PRUPE_5G234800, PRUPE_4G147900, PRUPE_3G182800, PRUPE_2G014400, PRUPE_2G168000, PRUPE_2G256300, PRUPE_1G450600, PRUPE_8G179100, PRUPE_8G111800, PRUPE_7G262200, PRUPE_8G110900, PRUPE_6G340800, PRUPE_6G363100, PRUPE_6G026500, PRUPE_8G111600, PRUPE_6G264300, PRUPE_3G202200, PRUPE_4G131000, PRUPE_5G080600, PRUPE_4G009900, PRUPE_2G243100, PRUPE_2G171000, PRUPE_1G180000, PRUPE_3G225800, PRUPE_1G396200, PRUPE_1G483600, PRUPE_1G113300 -> Mixed, incl. EMC complex, and Positive regulation of ERAD pathway
PRUPE_8G112000, PRUPE_8G111400, PRUPE_6G232700, PRUPE_5G101300, PRUPE_5G234800, PRUPE_2G168000, PRUPE_1G450600, PRUPE_8G111800, PRUPE_8G110900, PRUPE_6G340800, PRUPE_6G363100, PRUPE_6G026500, PRUPE_8G111600, PRUPE_6G264300, PRUPE_5G080600, PRUPE_4G009900, PRUPE_2G171000, PRUPE_1G180000, PRUPE_1G396200, PRUPE_1G483600, PRUPE_1G113300 -> EMC complex, and Positive regulation of ERAD pathway
PRUPE_6G232700, PRUPE_1G450600, PRUPE_6G340800, PRUPE_6G363100, PRUPE_6G026500, PRUPE_8G111600, PRUPE_4G009900, PRUPE_1G396200, PRUPE_1G483600, PRUPE_1G113300 -> EMC complex
PRUPE_1G450600, PRUPE_6G340800, PRUPE_4G009900, PRUPE_1G396200, PRUPE_1G113300 -> EMC complex
PRUPE_5G101300, PRUPE_5G234800, PRUPE_6G264300, PRUPE_5G080600, PRUPE_2G171000, PRUPE_1G180000 -> Lumenal side of membrane, and Leucine Rich repeats (2 copies)
PRUPE_8G069000, PRUPE_8G136300, PRUPE_8G244400, PRUPE_6G105700, PRUPE_3G126200, PRUPE_8G136200, PRUPE_8G136500, PRUPE_8G136400, PRUPE_7G183600, PRUPE_4G286100, PRUPE_1G314100 -> Peptidase of plants and bacteria, and CID domain
PRUPE_8G147400, PRUPE_6G197100, PRUPE_5G028700, PRUPE_4G147900, PRUPE_2G014400, PRUPE_2G256300, PRUPE_8G179100, PRUPE_7G262200, PRUPE_3G202200, PRUPE_4G131000, PRUPE_3G225800 -> Mixed, incl. Nuclear protein Es2, and Ubiquitin carboxyl-terminal hydrolase
PRUPE_5G028700, PRUPE_2G014400, PRUPE_2G256300, PRUPE_8G179100, PRUPE_3G202200, PRUPE_3G225800 -> Mixed, incl. Nuclear protein Es2, and Protein deglycosylation
PRUPE_8G147400, PRUPE_6G197100, PRUPE_4G147900, PRUPE_7G262200, PRUPE_4G131000 -> Ubiquitin carboxyl-terminal hydrolase, and Dimerisation domain of Zinc Transporter
PRUPE_8G069000, PRUPE_8G244400, PRUPE_8G136200, PRUPE_8G136400, PRUPE_7G183600 -> Peptidase of plants and bacteria, and CID domain
PRUPE_8G025600, PRUPE_4G079100, PRUPE_4G094700, PRUPE_4G095500, PRUPE_3G174000, PRUPE_3G299100, PRUPE_2G077100, PRUPE_7G232600, PRUPE_7G112300, PRUPE_6G133100, PRUPE_6G133300, PRUPE_5G240700, PRUPE_6G133200, PRUPE_6G133000, PRUPE_6G133400, PRUPE_6G132900, PRUPE_4G091500, PRUPE_3G176500, PRUPE_4G095600, PRUPE_3G074400, PRUPE_4G095200 -> Germin, and Transmembrane reductase CYB561D1/2
PRUPE_8G025600, PRUPE_4G079100, PRUPE_3G299100, PRUPE_2G077100, PRUPE_7G232600, PRUPE_7G112300, PRUPE_6G133100, PRUPE_6G133300, PRUPE_5G240700, PRUPE_6G133200, PRUPE_6G133000, PRUPE_6G133400, PRUPE_6G132900, PRUPE_3G176500 -> Germin, and Transmembrane reductase CYB561D1/2
PRUPE_3G299100, PRUPE_7G232600, PRUPE_6G133300, PRUPE_6G133200, PRUPE_6G133000, PRUPE_6G133400, PRUPE_6G132900, PRUPE_3G176500 -> Transmembrane reductase CYB561D1/2, and Germin
PRUPE_8G025600, PRUPE_4G079100, PRUPE_2G077100, PRUPE_7G112300, PRUPE_5G240700 -> Transmembrane reductase CYB561D1/2, and Germin, manganese binding site
PRUPE_4G095500, PRUPE_3G174000, PRUPE_4G091500, PRUPE_4G095600, PRUPE_3G074400 -> Germin, manganese binding site, and Leak channel activity
PRUPE_1G394100, PRUPE_5G242400, PRUPE_6G128500, PRUPE_2G079000, PRUPE_1G394000 -> Mixed, incl. Short chain dehydrogenase, and Serine aminopeptidase, S33
PRUPE_8G041700, PRUPE_8G116700, PRUPE_7G251900, PRUPE_6G062400, PRUPE_6G130900, PRUPE_6G258200, PRUPE_6G270700, PRUPE_6G276700, PRUPE_5G185800, PRUPE_4G009500, PRUPE_4G067200, PRUPE_4G009400, PRUPE_3G184500, PRUPE_3G195700, PRUPE_3G287800, PRUPE_2G021800, PRUPE_1G152800, PRUPE_1G352800, PRUPE_8G224400, PRUPE_8G065200, PRUPE_8G180300, PRUPE_8G180700, PRUPE_7G259200, PRUPE_7G162200, PRUPE_6G313000, PRUPE_8G224500, PRUPE_6G060100, PRUPE_5G157400, PRUPE_5G024500, PRUPE_4G248000, PRUPE_6G168500, PRUPE_4G192000, PRUPE_6G141700, PRUPE_5G172100, PRUPE_3G077600, PRUPE_2G277200, PRUPE_2G171700, PRUPE_4G026400, PRUPE_2G300000, PRUPE_1G244400, PRUPE_2G042500, PRUPE_1G056600, PRUPE_1G501300, PRUPE_1G088200, PRUPE_1G584600, PRUPE_1G038600, PRUPE_1G563500 -> Mixed, incl. Inorganic phosphate transmembrane transporter activity, and Solute carrier family 13
PRUPE_8G041700, PRUPE_8G116700, PRUPE_7G251900, PRUPE_6G062400, PRUPE_6G130900, PRUPE_6G270700, PRUPE_5G185800, PRUPE_4G009500, PRUPE_4G067200, PRUPE_4G009400, PRUPE_3G184500, PRUPE_3G195700, PRUPE_2G021800, PRUPE_1G152800, PRUPE_1G352800, PRUPE_8G224400, PRUPE_8G065200, PRUPE_8G180300, PRUPE_8G180700, PRUPE_7G259200, PRUPE_7G162200, PRUPE_6G313000, PRUPE_8G224500, PRUPE_5G157400, PRUPE_5G024500, PRUPE_4G248000, PRUPE_6G168500, PRUPE_4G192000, PRUPE_6G141700, PRUPE_3G077600, PRUPE_2G171700, PRUPE_4G026400, PRUPE_2G300000, PRUPE_1G244400, PRUPE_2G042500, PRUPE_1G501300, PRUPE_1G088200, PRUPE_1G584600, PRUPE_1G038600, PRUPE_1G563500 -> Mixed, incl. Inorganic phosphate transmembrane transporter activity, and Solute carrier family 13
PRUPE_8G116700, PRUPE_7G251900, PRUPE_6G062400, PRUPE_6G130900, PRUPE_6G270700, PRUPE_4G009500, PRUPE_4G067200, PRUPE_4G009400, PRUPE_3G195700, PRUPE_1G152800, PRUPE_8G224400, PRUPE_8G180300, PRUPE_8G180700, PRUPE_7G259200, PRUPE_6G313000, PRUPE_8G224500, PRUPE_5G157400, PRUPE_4G192000, PRUPE_6G141700, PRUPE_2G171700, PRUPE_4G026400, PRUPE_1G244400, PRUPE_2G042500, PRUPE_1G501300, PRUPE_1G088200, PRUPE_1G584600, PRUPE_1G038600, PRUPE_1G563500 -> Mixed, incl. Inorganic phosphate transmembrane transporter activity, and Nicotianamine synthase
PRUPE_6G130900, PRUPE_4G009500, PRUPE_4G067200, PRUPE_4G009400, PRUPE_8G224400, PRUPE_6G313000, PRUPE_8G224500, PRUPE_6G141700, PRUPE_2G171700, PRUPE_4G026400, PRUPE_1G244400, PRUPE_2G042500, PRUPE_1G501300, PRUPE_1G088200, PRUPE_1G584600 -> Inorganic phosphate transmembrane transporter activity, and Nicotianamine synthase
PRUPE_6G130900, PRUPE_4G009500, PRUPE_4G067200, PRUPE_6G313000, PRUPE_8G224500, PRUPE_2G171700, PRUPE_1G244400, PRUPE_1G501300, PRUPE_1G088200, PRUPE_1G584600 -> Inorganic phosphate transmembrane transporter activity, and Nicotianamine synthase
PRUPE_4G067200, PRUPE_6G313000, PRUPE_2G171700, PRUPE_1G244400, PRUPE_1G088200 -> Phosphate transport, and Nicotianamine synthase
PRUPE_8G116700, PRUPE_7G251900, PRUPE_6G062400, PRUPE_6G270700, PRUPE_3G195700, PRUPE_1G152800, PRUPE_8G180300, PRUPE_8G180700, PRUPE_7G259200, PRUPE_5G157400, PRUPE_1G563500 -> Mixed, incl. Organic anion transporters, and Metabolite repair
PRUPE_7G251900, PRUPE_6G062400, PRUPE_6G270700, PRUPE_8G180300, PRUPE_8G180700, PRUPE_7G259200 -> Organic anion transporters, and Mitochondrial phosphate ion transmembrane transport
PRUPE_8G041700, PRUPE_5G185800, PRUPE_3G184500, PRUPE_2G021800, PRUPE_1G352800, PRUPE_8G065200, PRUPE_7G162200, PRUPE_5G024500, PRUPE_4G248000, PRUPE_6G168500, PRUPE_3G077600, PRUPE_2G300000 -> Mixed, incl. Citrate carrier CitT-related, and S-adenosyl-L-methionine transport
PRUPE_3G184500, PRUPE_8G065200, PRUPE_5G024500, PRUPE_4G248000, PRUPE_6G168500 -> Citrate carrier CitT-related, and Aldonate transmembrane transport
